Chromatin organisation > nucleosome remodeling > INO80 chromatin remodeling complex > ATPase component Ino80
Salvia bowleyana, MapMan bin assignment (PLAZA 5.0)

Identifier: 12.4.3.1
Parent bin: Chromatin organisation > nucleosome remodeling > INO80 chromatin remodeling complex

Genes assigned to this bin (1):
- SalBow1G3151
